Organism: Glycine soja
Source: PlantRegMap
Method: promoter motif matches that lie in conserved elements or pass the FunTFBS conservation filter

Targets with a functional binding site (FunTFBS) (49):
glysoja_001355, glysoja_013713, glysoja_032166, glysoja_005409, glysoja_016337, glysoja_038155, glysoja_022633, glysoja_022819, glysoja_002500, glysoja_003355, glysoja_033804, glysoja_008839, glysoja_025388, glysoja_028462, glysoja_015698, glysoja_015227, glysoja_002477, glysoja_048315, glysoja_025731, glysoja_007859, glysoja_016294, glysoja_016529, glysoja_017296, glysoja_048738, glysoja_021207,
glysoja_002625, glysoja_007609, glysoja_014508, glysoja_049279, glysoja_009988, glysoja_009327, glysoja_002476, glysoja_027821, glysoja_013174, glysoja_020088, glysoja_002333, glysoja_008127, glysoja_014729, glysoja_044740, glysoja_009265, glysoja_004877, glysoja_023467, glysoja_018373, glysoja_043643, glysoja_009576, glysoja_036067, glysoja_031127, glysoja_030735, glysoja_026066

Targets with a motif in a conserved element (45):
glysoja_001398, glysoja_001916, glysoja_002015, glysoja_002335, glysoja_002442, glysoja_003979, glysoja_004875, glysoja_005348, glysoja_005740, glysoja_006730, glysoja_006791, glysoja_006982, glysoja_008679, glysoja_009324, glysoja_009423, glysoja_011031, glysoja_012263, glysoja_014139, glysoja_016038, glysoja_016051, glysoja_018733, glysoja_020217, glysoja_021550, glysoja_025775, glysoja_028132,
glysoja_029973, glysoja_030267, glysoja_030334, glysoja_030535, glysoja_031817, glysoja_031946, glysoja_034178, glysoja_035466, glysoja_035534, glysoja_036529, glysoja_037395, glysoja_037589, glysoja_040407, glysoja_041623, glysoja_046255, glysoja_046312, glysoja_047582, glysoja_049009, glysoja_049781, glysoja_050074

Regulon: glysoja_042194 targets
